Selenocysteinyl-tRNA(Sec) biosynthesis in Mesorhizobium zhangyense

Class: Aminoacyl-tRNA biosynthesis. Proteins placed by automatic annotation (unreviewed entries).

Sub-pathway: L-seryl-tRNA(Sec) from L-serine and tRNA(Sec)
Step 1 of 1: serine--tRNA ligase (EC 6.1.1.11). Genes: serS (G6N74_25460, A0A7C9V9P6)
  tRNA(Sec) + L-serine + ATP = L-seryl-tRNA(Sec) + AMP + diphosphate + H(+) [RHEA:42580]
  tRNA(Ser) + L-serine + ATP = L-seryl-tRNA(Ser) + AMP + diphosphate + H(+) [RHEA:12292]
